Organism: Novipirellula herctigrandis. Proteins placed by automatic annotation (unreviewed entries).

Member. Genes: hypF (CA13_56700, A0A5C5ZA35)
  C-terminal L-cysteinyl-[HypE protein] + carbamoyl phosphate + ATP + H2O = C-terminal S-carboxamide-L-cysteinyl-[HypE protein] + AMP + phosphate + diphosphate + H(+) [RHEA:55636]

Pathway: [NiFe] hydrogenase maturation (protein modification) in Novipirellula herctigrandis.
